# Quorum sensing - Paraglaciecola sp. T6c
KEGG pathway pat02024
Organism: Paraglaciecola sp. T6c (Prokaryotes > Bacteria > other Gammaproteobacteria > Paraglaciecola)
Projected from a reference pathway through KEGG orthologs, so not all of it need apply to this organism.
Class: Cellular Processes > Cellular community - prokaryotes

Quorum sensing (QS) is a regulatory system that allows bacteria to share information about cell density and adjust gene expression accordingly. All QS bacteria produce and release chemical signal molecules called autoinducers (AIs) that increase in concentration as a function of cell density. The most commonly studied AIs belong to one of the following three categories: acylated homoserine lactones, also referred to as AI-1, used by Gram-negative bacteria; peptide signals, used by Gram-positive bacteria; and AI-2, used by both Gram-negative and Gram-positive bacteria. QS can be divided into at least 4 steps: production of AIs by the bacterial cell; release of AIs, either actively or passively, into the surrounding environment; recognition of AIs by specific receptors; and leading to changes in gene regulation once they exceed a threshold concentration. The processes controlled by QS include virulence, competence, conjugation, antibiotic production, motility, sporulation, and biofilm formation.

Interactions and regulation (reference wiring, genes placed by orthology)
Key: -> activation, -| inhibition, => induced expression, =| repressed expression, --- binding, -+- dissociation, ..> indirect effect, -/- lost interaction, ... state change.
Patl_1601 [glrK] -> Patl_1603 [glrR] (phosphorylation)
Patl_3367 [crp] => Patl_0247 [zur]/Patl_0297 [zur]

Genes
Patl_3978: RNA-binding protein Hfq [K03666]
Patl_0361: autoinducer synthesis protein [K13060; EC 2.3.1.184]
Patl_2829: anthranilate synthase, component I [K01657; EC 4.1.3.27]
Patl_2830: anthranilate synthase, component II [K01658; EC 4.1.3.27]
Patl_3205: rhamnosyltransferase [K12990; EC 2.4.1.-]
Patl_1587: 3-deoxy-D-arabinoheptulosonate-7-phosphate synthase [K01626; EC 2.5.1.54]
Patl_1707: 3-deoxy-D-arabinoheptulosonate-7-phosphate synthase [K01626; EC 2.5.1.54]
Patl_1601: periplasmic sensor signal transduction histidine kinase [K07711; EC 2.7.13.3]
Patl_1603: two component, sigma54 specific, transcriptional regulator, Fis family [K07715]
Patl_3931: Pyridoxal-dependent decarboxylase [K01580; EC 4.1.1.15]
Patl_3722: signal peptide prediction [K02055]
Patl_0322: AMP-dependent synthetase and ligase [K01897; EC 6.2.1.3]
Patl_0998: AMP-dependent synthetase and ligase [K01897; EC 6.2.1.3]
Patl_1368: AMP-dependent synthetase and ligase [K01897; EC 6.2.1.3]
Patl_2804: AMP-dependent synthetase and ligase [K01897; EC 6.2.1.3]
Patl_3811: AMP-dependent synthetase and ligase [K01897; EC 6.2.1.3]
Patl_3367: transcriptional regulator, Crp/Fnr family [K10914]
Patl_0247: zinc uptake regulator, Fur family [K09823]
Patl_0297: ferric uptake regulator, Fur family [K09823]
Patl_3961: GTP cyclohydrolase II [K01497; EC 3.5.4.25]
Patl_1311: 5-amino-6-(5-phosphoribosylamino)uracil reductase [K11752; EC 3.5.4.26, 1.1.1.193]
Patl_2771: protein of unknown function DUF606 [K09936]
Patl_3599: RND efflux system, outer membrane lipoprotein, NodT family [K18139]
Patl_3798: RND efflux system, outer membrane lipoprotein, NodT family [K18139]
Patl_4312: protein translocase subunit yidC [K03217]
Patl_0592: protein translocase subunit secE/sec61 gamma [K03073]
Patl_1575: protein translocase subunit secG [K03075]
Patl_1009: protein translocase subunit secY/sec61 alpha [K03076]
Patl_1229: protein translocase subunit yajC [K03210]
Patl_3511: protein translocase subunit secA [K03070; EC 7.4.2.8]
Patl_3944: signal recognition particle-docking protein FtsY [K03110]
Patl_3614: protein translocase subunit secB [K03071]
Patl_1670: signal recognition particle subunit FFH/SRP54 (srp54) [K03106; EC 3.6.5.4]
